EMBL GEMs Alistipes inops 627: Oxidative Phosphorylation
Organism: Alistipes inops 627
7 reactions and 8 genes.
The model file names no subsystems; reactions are grouped by the subsystem or pathway that their identifiers have in BiGG, VMH, KEGG or MetaCyc, so a group may be only a fragment of its pathway.

1. Calcium transport via ABC system, EC 3.6.3.8
   ATP [cytosol] + H2O [cytosol] + Calcium [extracellular space] -> ADP [cytosol] + Calcium [cytosol] + H+ [cytosol] + Phosphate [cytosol]
   Genes: WP_035473422.1

2. Cytochrome oxidase bd (menaquinol-8: 2 protons) (periplasm)
   2 H+ [cytosol] + Menaquinol 8 [cytosol] + 0.5 O2 [cytosol] -> H2O [cytosol] + Menaquinone 8 [cytosol] + 2 H+ [periplasm]
   Genes: WP_035471163.1 and WP_081976757.1

3. Cytochrome oxidase bd (ubiquinol-8: 2 protons) (periplasm)
   2 H+ [cytosol] + 0.5 O2 [cytosol] + Ubiquinol-8 [cytosol] -> H2O [cytosol] + Ubiquinone-8 [cytosol] + 2 H+ [periplasm]
   Genes: WP_035471163.1 and WP_081976757.1

4. NADH dehydrogenase (ubiquinone-8 )
   H+ + NADH + Ubiquinone-8 -> NAD+ + Ubiquinol-8  (cytosol)
   Genes: WP_022063369.1

5. QRr
   H+ + NADPH + Ubiquinone -> NADP+ + Ubiquinol  (cytosol)
   Genes: WP_035472474.1

6. Thioredoxin reductase (NADPH), EC 1.8.1.9
   H+ + NADPH + Oxidized thioredoxin -> NADP+ + Reduced thioredoxin  (cytosol)
   Genes: WP_035471403.1 or WP_035471781.1 or (WP_022062925.1 and WP_035471403.1) or (WP_035471403.1 and WP_035471781.1)

7. Thiosulfate Dehydrogenase menaquinone 8  periplasm
   Menaquinol 8 [cytosol] + 2 H+ [periplasm] + Thiosulfate [periplasm] -> 2 H+ [cytosol] + Menaquinone 8 [cytosol] + Hydrogen sulfide [periplasm] + Sulfite [periplasm]